Organism: Homo sapiens
Evidence: text mining, prediction, high-throughput screens or automatic expansion of pathway diagrams; not curated as such by hand

Text-mined or predicted regulation:
1. Transcription factors without a cited paper, each regulates transcription of [this gene product]: CEBPA [HOCOMOCO, JASPAR, PAZAR, DoRothEA confidence C]; CTCF, E2F1, EGR1, ETS1, FOXA1, FOXP1, HIF1A, HNF4A, STAT1 [PAZAR, DoRothEA confidence D]; ZNF263 [ARACNe-GTEx, PAZAR, DoRothEA confidence D]

Target: POM121
Identifier: Q96HA1
Protein name: Nuclear envelope pore membrane protein POM 121